Glycolysis in Saccharomyces cerevisiae S288C (part 2 of 3)
Subsystem of PanModelwithfullOG (Yeast-Species-GEMs, pan), a genome-scale metabolic model of Saccharomyces cerevisiae S288C. It holds 69 reactions and 165 genes.

- 2 acetaldehyde → (R)-acetoin in the cytoplasm. acetaldehyde condensation (EC 4.1.1.-, 4.1.1.1, 4.1.1.43, 4.1.1.74), encoded by Naumovozyma_castellii@Seq_4084 or THI3 [YDL080C] or Zygosaccharomyces_bailii@Seq_3022 or Zygosaccharomyces_bailii@Seq_3782 or yHAB134_Kazachstania_turicensis@Seq_3999 or yHAB134_Kazachstania_turicensis@Seq_753 or yHAB160_Kazachstania_kunashirensis@Seq_4416 or yHAB166_Kazachstania_yakushimaensis@Seq_3 or yHMPu5000026142_Citeromyces_matritensis@Seq_590 or yHMPu5000034866_Zygosaccharomyces_bisporus@Seq_1251 or yHMPu5000034866_Zygosaccharomyces_bisporus@Seq_1494 or yHMPu5000034866_Zygosaccharomyces_bisporus@Seq_3825 or yHMPu5000034876_Tetrapisispora_iriomotensis@Seq_3073 or yHMPu5000035268_Wickerhamomyces_hampshirensis@Seq_724 or yHMPu5000035675_Kregervanrija_fluxuum@Seq_3980 or yHMPu5000035684_Kloeckera_hatyaiensis@Seq_1581 or yHMPu5000035684_Kloeckera_hatyaiensis@Seq_2441 or yHMPu5000035684_Kloeckera_hatyaiensis@Seq_2593 or yHMPu5000035684_Kloeckera_hatyaiensis@Seq_2965 or yHMPu5000035684_Kloeckera_hatyaiensis@Seq_303 or yHMPu5000035684_Kloeckera_hatyaiensis@Seq_3183 or yHMPu5000035684_Kloeckera_hatyaiensis@Seq_3206 or yHMPu5000035684_Kloeckera_hatyaiensis@Seq_3274 or yHMPu5000035684_Kloeckera_hatyaiensis@Seq_3673 or yHMPu5000035699_Cyberlindnera_maclurae@Seq_3468 or yHMPu5000035699_Cyberlindnera_maclurae@Seq_3742. MetaNetX MNXR95211.
- acetaldehyde + H+ + pyruvate → (R)-acetoin + carbon dioxide in the cytoplasm. pyruvate decarboxylase (acetoin-forming) (EC 4.1.1.-, 4.1.1.1, 4.1.1.43, 4.1.1.74), encoded by Naumovozyma_castellii@Seq_4084 or THI3 [YDL080C] or Zygosaccharomyces_bailii@Seq_3022 or Zygosaccharomyces_bailii@Seq_3782 or yHAB134_Kazachstania_turicensis@Seq_3999 or yHAB134_Kazachstania_turicensis@Seq_753 or yHAB160_Kazachstania_kunashirensis@Seq_4416 or yHAB166_Kazachstania_yakushimaensis@Seq_3 or yHMPu5000026142_Citeromyces_matritensis@Seq_590 or yHMPu5000034866_Zygosaccharomyces_bisporus@Seq_1251 or yHMPu5000034866_Zygosaccharomyces_bisporus@Seq_1494 or yHMPu5000034866_Zygosaccharomyces_bisporus@Seq_3825 or yHMPu5000034876_Tetrapisispora_iriomotensis@Seq_3073 or yHMPu5000035268_Wickerhamomyces_hampshirensis@Seq_724 or yHMPu5000035675_Kregervanrija_fluxuum@Seq_3980 or yHMPu5000035684_Kloeckera_hatyaiensis@Seq_1581 or yHMPu5000035684_Kloeckera_hatyaiensis@Seq_2441 or yHMPu5000035684_Kloeckera_hatyaiensis@Seq_2593 or yHMPu5000035684_Kloeckera_hatyaiensis@Seq_2965 or yHMPu5000035684_Kloeckera_hatyaiensis@Seq_303 or yHMPu5000035684_Kloeckera_hatyaiensis@Seq_3183 or yHMPu5000035684_Kloeckera_hatyaiensis@Seq_3206 or yHMPu5000035684_Kloeckera_hatyaiensis@Seq_3274 or yHMPu5000035684_Kloeckera_hatyaiensis@Seq_3673 or yHMPu5000035699_Cyberlindnera_maclurae@Seq_3468 or yHMPu5000035699_Cyberlindnera_maclurae@Seq_3742. MetaNetX MNXR103380.
- acetaldehyde + H+ + NADH → ethanol + NAD in the cytoplasm. alcohol dehydrogenase, (acetaldehyde to ethanol) (EC 1.1.1.1), encoded by Ambrosiozyma_monospora@Seq_5498 or Candida_sojae@Seq_4481 or Pachysolen_tannophilus@Seq_4739 or ADH3 [YMR083W] or Yarrowia_lipolytica@Seq_5476 or yHAB134_Kazachstania_turicensis@Seq_3136 or yHAB158_Kazachstania_viticola@Seq_2515 or yHAB166_Kazachstania_yakushimaensis@Seq_1934 or yHMPu5000034952_Citeromyces_siamensis@Seq_2063 or yHMPu5000034952_Citeromyces_siamensis@Seq_8200 or yHMPu5000034963_Hanseniaspora_clermontiae@Seq_316 or yHMPu5000035695_Hanseniaspora_pseudoguilliermondii@Seq_2273 or yHMPu5000035695_Hanseniaspora_pseudoguilliermondii@Seq_2569 or yHMPu5000035695_Hanseniaspora_pseudoguilliermondii@Seq_4250 or yHMPu5000041818_Magnusiomyces_tetrasperma@Seq_368 or yHMPu5000041818_Magnusiomyces_tetrasperma@Seq_5934 or yHMPu5000041818_Magnusiomyces_tetrasperma@Seq_72 or yHMPu5000041818_Magnusiomyces_tetrasperma@Seq_8051. KEGG R00754; MetaNetX MNXR95725.
- ethanol + NAD → acetaldehyde + H+ + NADH in the cytoplasm. alcohol dehydrogenase (ethanol to acetaldehyde) (EC 1.1.1.1), encoded by Ambrosiozyma_monospora@Seq_5498 or Candida_sojae@Seq_4481 or Pachysolen_tannophilus@Seq_4739 or ADH3 [YMR083W] or Yarrowia_lipolytica@Seq_5476 or yHAB134_Kazachstania_turicensis@Seq_3136 or yHAB158_Kazachstania_viticola@Seq_2515 or yHAB166_Kazachstania_yakushimaensis@Seq_1934 or yHMPu5000034952_Citeromyces_siamensis@Seq_2063 or yHMPu5000034952_Citeromyces_siamensis@Seq_8200 or yHMPu5000034963_Hanseniaspora_clermontiae@Seq_316 or yHMPu5000035695_Hanseniaspora_pseudoguilliermondii@Seq_2273 or yHMPu5000035695_Hanseniaspora_pseudoguilliermondii@Seq_2569 or yHMPu5000035695_Hanseniaspora_pseudoguilliermondii@Seq_4250 or yHMPu5000041818_Magnusiomyces_tetrasperma@Seq_368 or yHMPu5000041818_Magnusiomyces_tetrasperma@Seq_5934 or yHMPu5000041818_Magnusiomyces_tetrasperma@Seq_72 or yHMPu5000041818_Magnusiomyces_tetrasperma@Seq_8051. KEGG R00754; MetaNetX MNXR95725.
- acetaldehyde + H2O + NAD → acetate + H+ + NADH in the cytoplasm. acetaldehyde dehydrogenase (EC 1.2.1.3), encoded by ALD5 [YER073W] or HFD1 [YMR110C] or ALD2 [YMR170C] or yHAB134_Kazachstania_turicensis@Seq_2342 or yHAB158_Kazachstania_viticola@Seq_5305 or yHAB166_Kazachstania_yakushimaensis@Seq_248 or yHMPu5000034952_Citeromyces_siamensis@Seq_4262 or yHMPu5000034967_Candida_freyschussii@Seq_2194 or yHMPu5000034998_Cephaloascus_albidus@Seq_208 or yHMPu5000035018_Candida_canberraensis@Seq_585. KEGG R00711; MetaNetX MNXR95750.
- L-glycine + NAD + THF → 5,10-methylenetetrahydrofolate + ammonium + carbon dioxide + NADH in the mitochondrion. glycine cleavage system (EC 1.4.4.2, 1.8.1.4, 2.1.2.10), encoded by (GCV3 [YAL044C] and GCV1 [YDR019C] and LPD1 [YFL018C] and Hanseniaspora_vinae@Seq_2950) or (GCV3 [YAL044C] and GCV1 [YDR019C] and LPD1 [YFL018C] and Lachancea_waltii@Seq_272) or (GCV3 [YAL044C] and GCV1 [YDR019C] and LPD1 [YFL018C] and GCV2 [YMR189W]) or (GCV3 [YAL044C] and GCV1 [YDR019C] and LPD1 [YFL018C] and yHAB155_Kazachstania_spencerorum@Seq_3771) or (GCV3 [YAL044C] and GCV1 [YDR019C] and yHMPu5000034631_Martiniozyma_abiesophila@Seq_9182 and Hanseniaspora_vinae@Seq_2950) or (GCV3 [YAL044C] and GCV1 [YDR019C] and yHMPu5000034631_Martiniozyma_abiesophila@Seq_9182 and Lachancea_waltii@Seq_272) or (GCV3 [YAL044C] and GCV1 [YDR019C] and yHMPu5000034631_Martiniozyma_abiesophila@Seq_9182 and GCV2 [YMR189W]) or (GCV3 [YAL044C] and GCV1 [YDR019C] and yHMPu5000034631_Martiniozyma_abiesophila@Seq_9182 and yHAB155_Kazachstania_spencerorum@Seq_3771) or (GCV3 [YAL044C] and GCV1 [YDR019C] and yHMPu5000034952_Citeromyces_siamensis@Seq_5925 and Hanseniaspora_vinae@Seq_2950) or (GCV3 [YAL044C] and GCV1 [YDR019C] and yHMPu5000034952_Citeromyces_siamensis@Seq_5925 and Lachancea_waltii@Seq_272) or (GCV3 [YAL044C] and GCV1 [YDR019C] and yHMPu5000034952_Citeromyces_siamensis@Seq_5925 and GCV2 [YMR189W]) or (GCV3 [YAL044C] and GCV1 [YDR019C] and yHMPu5000034952_Citeromyces_siamensis@Seq_5925 and yHAB155_Kazachstania_spencerorum@Seq_3771).
- ATP + D-fructose → ADP + D-fructose 6-phosphate + H+ in the cytoplasm. hexokinase (D-fructose:ATP) (EC 2.7.1.1), encoded by NGK1 [YLR446W] or HXK2 [YGL253W]. KEGG R00760; MetaNetX MNXR106668.
- D-glucose 6-phosphate ⇌ D-fructose 6-phosphate in the cytoplasm. glucose-6-phosphate isomerase (EC 5.3.1.9), encoded by PGI1 [YBR196C] or yHMPu5000034952_Citeromyces_siamensis@Seq_4363 or yHMPu5000035279_Tortispora_starmeri@Seq_4374. KEGG R00771; MetaNetX MNXR106678.
- ATP + D-fructose 6-phosphate → ADP + D-fructose 1,6-bisphosphate + H+ in the cytoplasm. phosphofructokinase (EC 2.7.1.11), encoded by PFK1 [YGR240C] or yHMPu5000035318_Hyphopichia_heimii@Seq_1950. KEGG R00756; MetaNetX MNXR106666.
- D-fructose 1,6-bisphosphate + H2O → D-fructose 6-phosphate + phosphate in the cytoplasm. fructose-bisphosphatase (EC 3.1.3.11), encoded by FBP1 [YLR377C] or yHAB155_Kazachstania_spencerorum@Seq_5452 or yHAB158_Kazachstania_viticola@Seq_5167 or yHMPu5000035335_Candida_blattae@Seq_4359 or yHMPu5000035674_Kregervanrija_delftensis@Seq_3317. KEGG R00762; MetaNetX MNXR106670.
- ATP + D-glucose → ADP + D-glucose 6-phosphate + H+ in the cytoplasm. hexokinase (D-glucose:ATP) (EC 2.7.1.1, 2.7.1.2), encoded by Lachancea_waltii@Seq_1876 or EMI2 [YDR516C] or HXK2 [YGL253W] or NGK1 [YLR446W] or yHAB134_Kazachstania_turicensis@Seq_726. KEGG R00299; MetaNetX MNXR100612.
- D-glucose 6-phosphate ⇌ D-glucose 1-phosphate in the cytoplasm. phosphoglucomutase (EC 5.4.2.2), encoded by Naumovozyma_dairenensis@Seq_3748 or PGM1 [YKL127W] or yHAB155_Kazachstania_spencerorum@Seq_371 or yHMPu5000034952_Citeromyces_siamensis@Seq_8217. KEGG R08639; MetaNetX MNXR102548.
- ATP + D-mannose → ADP + D-mannose 6-phosphate + H+ in the cytoplasm. hexokinase (D-mannose:ATP) (EC 2.7.1.1), encoded by NGK1 [YLR446W] or HXK2 [YGL253W]. KEGG R01326; MetaNetX MNXR95795.
- H+ + indole-3-pyruvate → carbon dioxide + indol-3-ylacetaldehyde in the cytoplasm. indole-3-pyruvate decarboxylase (EC 4.1.1.-, 4.1.1.1, 4.1.1.43, 4.1.1.74), encoded by Naumovozyma_castellii@Seq_4084 or THI3 [YDL080C] or Zygosaccharomyces_bailii@Seq_3022 or Zygosaccharomyces_bailii@Seq_3782 or yHAB134_Kazachstania_turicensis@Seq_3999 or yHAB134_Kazachstania_turicensis@Seq_753 or yHAB160_Kazachstania_kunashirensis@Seq_4416 or yHAB166_Kazachstania_yakushimaensis@Seq_3 or yHMPu5000026142_Citeromyces_matritensis@Seq_590 or yHMPu5000034866_Zygosaccharomyces_bisporus@Seq_1251 or yHMPu5000034866_Zygosaccharomyces_bisporus@Seq_1494 or yHMPu5000034866_Zygosaccharomyces_bisporus@Seq_3825 or yHMPu5000034876_Tetrapisispora_iriomotensis@Seq_3073 or yHMPu5000035268_Wickerhamomyces_hampshirensis@Seq_724 or yHMPu5000035675_Kregervanrija_fluxuum@Seq_3980 or yHMPu5000035684_Kloeckera_hatyaiensis@Seq_1581 or yHMPu5000035684_Kloeckera_hatyaiensis@Seq_2441 or yHMPu5000035684_Kloeckera_hatyaiensis@Seq_2593 or yHMPu5000035684_Kloeckera_hatyaiensis@Seq_2965 or yHMPu5000035684_Kloeckera_hatyaiensis@Seq_303 or yHMPu5000035684_Kloeckera_hatyaiensis@Seq_3183 or yHMPu5000035684_Kloeckera_hatyaiensis@Seq_3206 or yHMPu5000035684_Kloeckera_hatyaiensis@Seq_3274 or yHMPu5000035684_Kloeckera_hatyaiensis@Seq_3673 or yHMPu5000035699_Cyberlindnera_maclurae@Seq_3468 or yHMPu5000035699_Cyberlindnera_maclurae@Seq_3742. KEGG R01974; MetaNetX MNXR100837.
- H+ + indol-3-ylacetaldehyde + NADH → NAD + tryptophol in the cytoplasm. aldehyde dehydrogenase (tryptophol, NAD) (EC 1.1.1.-, 1.1.1.1, 1.1.1.284), encoded by Ambrosiozyma_monospora@Seq_5498 or Candida_sojae@Seq_4481 or Pachysolen_tannophilus@Seq_4739 or SFA1 [YDL168W] or ADH3 [YMR083W] or Yarrowia_lipolytica@Seq_5476 or yHAB134_Kazachstania_turicensis@Seq_3136 or yHAB155_Kazachstania_spencerorum@Seq_4802 or yHAB158_Kazachstania_viticola@Seq_2515 or yHAB166_Kazachstania_yakushimaensis@Seq_1934 or yHMPu5000034952_Citeromyces_siamensis@Seq_2063 or yHMPu5000034952_Citeromyces_siamensis@Seq_8200 or yHMPu5000034963_Hanseniaspora_clermontiae@Seq_316 or yHMPu5000035695_Hanseniaspora_pseudoguilliermondii@Seq_2273 or yHMPu5000035695_Hanseniaspora_pseudoguilliermondii@Seq_2569 or yHMPu5000035695_Hanseniaspora_pseudoguilliermondii@Seq_4250 or yHMPu5000041818_Magnusiomyces_tetrasperma@Seq_368 or yHMPu5000041818_Magnusiomyces_tetrasperma@Seq_5934 or yHMPu5000041818_Magnusiomyces_tetrasperma@Seq_72 or yHMPu5000041818_Magnusiomyces_tetrasperma@Seq_8051. KEGG R02679; MetaNetX MNXR95724.
- ATP + oxaloacetate → ADP + carbon dioxide + phosphoenolpyruvate in the cytoplasm. phosphoenolpyruvate carboxykinase (EC 4.1.1.49), encoded by PCK1 [YKR097W] or yHMPu5000034950_Citeromyces_hawaiiensis@Seq_4544. KEGG R00341; MetaNetX MNXR103099.
- alpha-D-ribose 1-phosphate(2-) ⇌ ribose-5-phosphate in the cytoplasm. phosphopentomutase (EC 5.4.2.2, 5.4.2.7), encoded by Metschnikowia_hamakuensis@Seq_1044 or Naumovozyma_dairenensis@Seq_3748 or PGM1 [YKL127W] or PRM15 [YMR278W] or yHAB155_Kazachstania_spencerorum@Seq_371 or yHMPu5000034952_Citeromyces_siamensis@Seq_8217. MetaNetX MNXR103115.
- coenzyme A + NAD + pyruvate → acetyl-CoA + carbon dioxide + NADH in the mitochondrion. pyruvate dehydrogenase (EC 1.2.4.1, 1.8.1.4, 2.3.1.12), encoded by (PDB1 [YBR221C] and Metschnikowia_hamakuensis@Seq_5752 and LPD1 [YFL018C] and PDX1 [YGR193C] and Saccharomycopsis_malanga@Seq_1991) or (PDB1 [YBR221C] and Metschnikowia_hamakuensis@Seq_5752 and LPD1 [YFL018C] and PDX1 [YGR193C] and LAT1 [YNL071W]) or (PDB1 [YBR221C] and Metschnikowia_hamakuensis@Seq_5752 and LPD1 [YFL018C] and PDX1 [YGR193C] and yHMPu5000034952_Citeromyces_siamensis@Seq_160) or (PDB1 [YBR221C] and Metschnikowia_hamakuensis@Seq_5752 and yHMPu5000034631_Martiniozyma_abiesophila@Seq_9182 and PDX1 [YGR193C] and Saccharomycopsis_malanga@Seq_1991) or (PDB1 [YBR221C] and Metschnikowia_hamakuensis@Seq_5752 and yHMPu5000034631_Martiniozyma_abiesophila@Seq_9182 and PDX1 [YGR193C] and LAT1 [YNL071W]) or (PDB1 [YBR221C] and Metschnikowia_hamakuensis@Seq_5752 and yHMPu5000034631_Martiniozyma_abiesophila@Seq_9182 and PDX1 [YGR193C] and yHMPu5000034952_Citeromyces_siamensis@Seq_160) or (PDB1 [YBR221C] and Metschnikowia_hamakuensis@Seq_5752 and yHMPu5000034952_Citeromyces_siamensis@Seq_5925 and PDX1 [YGR193C] and Saccharomycopsis_malanga@Seq_1991) or (PDB1 [YBR221C] and Metschnikowia_hamakuensis@Seq_5752 and yHMPu5000034952_Citeromyces_siamensis@Seq_5925 and PDX1 [YGR193C] and LAT1 [YNL071W]) or (PDB1 [YBR221C] and Metschnikowia_hamakuensis@Seq_5752 and yHMPu5000034952_Citeromyces_siamensis@Seq_5925 and PDX1 [YGR193C] and yHMPu5000034952_Citeromyces_siamensis@Seq_160) or (PDB1 [YBR221C] and Metschnikowia_hamakuensis@Seq_661 and LPD1 [YFL018C] and PDX1 [YGR193C] and Saccharomycopsis_malanga@Seq_1991) or (PDB1 [YBR221C] and Metschnikowia_hamakuensis@Seq_661 and LPD1 [YFL018C] and PDX1 [YGR193C] and LAT1 [YNL071W]) or (PDB1 [YBR221C] and Metschnikowia_hamakuensis@Seq_661 and LPD1 [YFL018C] and PDX1 [YGR193C] and yHMPu5000034952_Citeromyces_siamensis@Seq_160) or (PDB1 [YBR221C] and Metschnikowia_hamakuensis@Seq_661 and yHMPu5000034631_Martiniozyma_abiesophila@Seq_9182 and PDX1 [YGR193C] and Saccharomycopsis_malanga@Seq_1991) or (PDB1 [YBR221C] and Metschnikowia_hamakuensis@Seq_661 and yHMPu5000034631_Martiniozyma_abiesophila@Seq_9182 and PDX1 [YGR193C] and LAT1 [YNL071W]) or (PDB1 [YBR221C] and Metschnikowia_hamakuensis@Seq_661 and yHMPu5000034631_Martiniozyma_abiesophila@Seq_9182 and PDX1 [YGR193C] and yHMPu5000034952_Citeromyces_siamensis@Seq_160) or (PDB1 [YBR221C] and Metschnikowia_hamakuensis@Seq_661 and yHMPu5000034952_Citeromyces_siamensis@Seq_5925 and PDX1 [YGR193C] and Saccharomycopsis_malanga@Seq_1991) or (PDB1 [YBR221C] and Metschnikowia_hamakuensis@Seq_661 and yHMPu5000034952_Citeromyces_siamensis@Seq_5925 and PDX1 [YGR193C] and LAT1 [YNL071W]) or (PDB1 [YBR221C] and Metschnikowia_hamakuensis@Seq_661 and yHMPu5000034952_Citeromyces_siamensis@Seq_5925 and PDX1 [YGR193C] and yHMPu5000034952_Citeromyces_siamensis@Seq_160) or (PDB1 [YBR221C] and PDA1 [YER178W] and LPD1 [YFL018C] and PDX1 [YGR193C] and Saccharomycopsis_malanga@Seq_1991) or (PDB1 [YBR221C] and PDA1 [YER178W] and LPD1 [YFL018C] and PDX1 [YGR193C] and LAT1 [YNL071W]) or (PDB1 [YBR221C] and PDA1 [YER178W] and LPD1 [YFL018C] and PDX1 [YGR193C] and yHMPu5000034952_Citeromyces_siamensis@Seq_160) or (PDB1 [YBR221C] and PDA1 [YER178W] and yHMPu5000034631_Martiniozyma_abiesophila@Seq_9182 and PDX1 [YGR193C] and Saccharomycopsis_malanga@Seq_1991) or (PDB1 [YBR221C] and PDA1 [YER178W] and yHMPu5000034631_Martiniozyma_abiesophila@Seq_9182 and PDX1 [YGR193C] and LAT1 [YNL071W]) or (PDB1 [YBR221C] and PDA1 [YER178W] and yHMPu5000034631_Martiniozyma_abiesophila@Seq_9182 and PDX1 [YGR193C] and yHMPu5000034952_Citeromyces_siamensis@Seq_160) or (PDB1 [YBR221C] and PDA1 [YER178W] and yHMPu5000034952_Citeromyces_siamensis@Seq_5925 and PDX1 [YGR193C] and Saccharomycopsis_malanga@Seq_1991) or (PDB1 [YBR221C] and PDA1 [YER178W] and yHMPu5000034952_Citeromyces_siamensis@Seq_5925 and PDX1 [YGR193C] and LAT1 [YNL071W]) or (PDB1 [YBR221C] and PDA1 [YER178W] and yHMPu5000034952_Citeromyces_siamensis@Seq_5925 and PDX1 [YGR193C] and yHMPu5000034952_Citeromyces_siamensis@Seq_160) or (yHMPu5000034952_Citeromyces_siamensis@Seq_4503 and Metschnikowia_hamakuensis@Seq_5752 and LPD1 [YFL018C] and PDX1 [YGR193C] and Saccharomycopsis_malanga@Seq_1991) or (yHMPu5000034952_Citeromyces_siamensis@Seq_4503 and Metschnikowia_hamakuensis@Seq_5752 and LPD1 [YFL018C] and PDX1 [YGR193C] and LAT1 [YNL071W]) or (yHMPu5000034952_Citeromyces_siamensis@Seq_4503 and Metschnikowia_hamakuensis@Seq_5752 and LPD1 [YFL018C] and PDX1 [YGR193C] and yHMPu5000034952_Citeromyces_siamensis@Seq_160) or (yHMPu5000034952_Citeromyces_siamensis@Seq_4503 and Metschnikowia_hamakuensis@Seq_5752 and yHMPu5000034631_Martiniozyma_abiesophila@Seq_9182 and PDX1 [YGR193C] and Saccharomycopsis_malanga@Seq_1991) or (yHMPu5000034952_Citeromyces_siamensis@Seq_4503 and Metschnikowia_hamakuensis@Seq_5752 and yHMPu5000034631_Martiniozyma_abiesophila@Seq_9182 and PDX1 [YGR193C] and LAT1 [YNL071W]) or (yHMPu5000034952_Citeromyces_siamensis@Seq_4503 and Metschnikowia_hamakuensis@Seq_5752 and yHMPu5000034631_Martiniozyma_abiesophila@Seq_9182 and PDX1 [YGR193C] and yHMPu5000034952_Citeromyces_siamensis@Seq_160) or (yHMPu5000034952_Citeromyces_siamensis@Seq_4503 and Metschnikowia_hamakuensis@Seq_5752 and yHMPu5000034952_Citeromyces_siamensis@Seq_5925 and PDX1 [YGR193C] and Saccharomycopsis_malanga@Seq_1991) or (yHMPu5000034952_Citeromyces_siamensis@Seq_4503 and Metschnikowia_hamakuensis@Seq_5752 and yHMPu5000034952_Citeromyces_siamensis@Seq_5925 and PDX1 [YGR193C] and LAT1 [YNL071W]) or (yHMPu5000034952_Citeromyces_siamensis@Seq_4503 and Metschnikowia_hamakuensis@Seq_5752 and yHMPu5000034952_Citeromyces_siamensis@Seq_5925 and PDX1 [YGR193C] and yHMPu5000034952_Citeromyces_siamensis@Seq_160) or (yHMPu5000034952_Citeromyces_siamensis@Seq_4503 and Metschnikowia_hamakuensis@Seq_661 and LPD1 [YFL018C] and PDX1 [YGR193C] and Saccharomycopsis_malanga@Seq_1991) or (yHMPu5000034952_Citeromyces_siamensis@Seq_4503 and Metschnikowia_hamakuensis@Seq_661 and LPD1 [YFL018C] and PDX1 [YGR193C] and LAT1 [YNL071W]) or (yHMPu5000034952_Citeromyces_siamensis@Seq_4503 and Metschnikowia_hamakuensis@Seq_661 and LPD1 [YFL018C] and PDX1 [YGR193C] and yHMPu5000034952_Citeromyces_siamensis@Seq_160) or (yHMPu5000034952_Citeromyces_siamensis@Seq_4503 and Metschnikowia_hamakuensis@Seq_661 and yHMPu5000034631_Martiniozyma_abiesophila@Seq_9182 and PDX1 [YGR193C] and Saccharomycopsis_malanga@Seq_1991) or (yHMPu5000034952_Citeromyces_siamensis@Seq_4503 and Metschnikowia_hamakuensis@Seq_661 and yHMPu5000034631_Martiniozyma_abiesophila@Seq_9182 and PDX1 [YGR193C] and LAT1 [YNL071W]) or (yHMPu5000034952_Citeromyces_siamensis@Seq_4503 and Metschnikowia_hamakuensis@Seq_661 and yHMPu5000034631_Martiniozyma_abiesophila@Seq_9182 and PDX1 [YGR193C] and yHMPu5000034952_Citeromyces_siamensis@Seq_160) or (yHMPu5000034952_Citeromyces_siamensis@Seq_4503 and Metschnikowia_hamakuensis@Seq_661 and yHMPu5000034952_Citeromyces_siamensis@Seq_5925 and PDX1 [YGR193C] and Saccharomycopsis_malanga@Seq_1991) or (yHMPu5000034952_Citeromyces_siamensis@Seq_4503 and Metschnikowia_hamakuensis@Seq_661 and yHMPu5000034952_Citeromyces_siamensis@Seq_5925 and PDX1 [YGR193C] and LAT1 [YNL071W]) or (yHMPu5000034952_Citeromyces_siamensis@Seq_4503 and Metschnikowia_hamakuensis@Seq_661 and yHMPu5000034952_Citeromyces_siamensis@Seq_5925 and PDX1 [YGR193C] and yHMPu5000034952_Citeromyces_siamensis@Seq_160) or (yHMPu5000034952_Citeromyces_siamensis@Seq_4503 and PDA1 [YER178W] and LPD1 [YFL018C] and PDX1 [YGR193C] and Saccharomycopsis_malanga@Seq_1991) or (yHMPu5000034952_Citeromyces_siamensis@Seq_4503 and PDA1 [YER178W] and LPD1 [YFL018C] and PDX1 [YGR193C] and LAT1 [YNL071W]) or (yHMPu5000034952_Citeromyces_siamensis@Seq_4503 and PDA1 [YER178W] and LPD1 [YFL018C] and PDX1 [YGR193C] and yHMPu5000034952_Citeromyces_siamensis@Seq_160) or (yHMPu5000034952_Citeromyces_siamensis@Seq_4503 and PDA1 [YER178W] and yHMPu5000034631_Martiniozyma_abiesophila@Seq_9182 and PDX1 [YGR193C] and Saccharomycopsis_malanga@Seq_1991) or (yHMPu5000034952_Citeromyces_siamensis@Seq_4503 and PDA1 [YER178W] and yHMPu5000034631_Martiniozyma_abiesophila@Seq_9182 and PDX1 [YGR193C] and LAT1 [YNL071W]) or (yHMPu5000034952_Citeromyces_siamensis@Seq_4503 and PDA1 [YER178W] and yHMPu5000034631_Martiniozyma_abiesophila@Seq_9182 and PDX1 [YGR193C] and yHMPu5000034952_Citeromyces_siamensis@Seq_160) or (yHMPu5000034952_Citeromyces_siamensis@Seq_4503 and PDA1 [YER178W] and yHMPu5000034952_Citeromyces_siamensis@Seq_5925 and PDX1 [YGR193C] and Saccharomycopsis_malanga@Seq_1991) or (yHMPu5000034952_Citeromyces_siamensis@Seq_4503 and PDA1 [YER178W] and yHMPu5000034952_Citeromyces_siamensis@Seq_5925 and PDX1 [YGR193C] and LAT1 [YNL071W]) or (yHMPu5000034952_Citeromyces_siamensis@Seq_4503 and PDA1 [YER178W] and yHMPu5000034952_Citeromyces_siamensis@Seq_5925 and PDX1 [YGR193C] and yHMPu5000034952_Citeromyces_siamensis@Seq_160) or (yHMPu5000035675_Kregervanrija_fluxuum@Seq_1289 and Metschnikowia_hamakuensis@Seq_5752 and LPD1 [YFL018C] and PDX1 [YGR193C] and Saccharomycopsis_malanga@Seq_1991) or (yHMPu5000035675_Kregervanrija_fluxuum@Seq_1289 and Metschnikowia_hamakuensis@Seq_5752 and LPD1 [YFL018C] and PDX1 [YGR193C] and LAT1 [YNL071W]) or (yHMPu5000035675_Kregervanrija_fluxuum@Seq_1289 and Metschnikowia_hamakuensis@Seq_5752 and LPD1 [YFL018C] and PDX1 [YGR193C] and yHMPu5000034952_Citeromyces_siamensis@Seq_160) or (yHMPu5000035675_Kregervanrija_fluxuum@Seq_1289 and Metschnikowia_hamakuensis@Seq_5752 and yHMPu5000034631_Martiniozyma_abiesophila@Seq_9182 and PDX1 [YGR193C] and Saccharomycopsis_malanga@Seq_1991) or (yHMPu5000035675_Kregervanrija_fluxuum@Seq_1289 and Metschnikowia_hamakuensis@Seq_5752 and yHMPu5000034631_Martiniozyma_abiesophila@Seq_9182 and PDX1 [YGR193C] and LAT1 [YNL071W]) or (yHMPu5000035675_Kregervanrija_fluxuum@Seq_1289 and Metschnikowia_hamakuensis@Seq_5752 and yHMPu5000034631_Martiniozyma_abiesophila@Seq_9182 and PDX1 [YGR193C] and yHMPu5000034952_Citeromyces_siamensis@Seq_160) or (yHMPu5000035675_Kregervanrija_fluxuum@Seq_1289 and Metschnikowia_hamakuensis@Seq_5752 and yHMPu5000034952_Citeromyces_siamensis@Seq_5925 and PDX1 [YGR193C] and Saccharomycopsis_malanga@Seq_1991) or (yHMPu5000035675_Kregervanrija_fluxuum@Seq_1289 and Metschnikowia_hamakuensis@Seq_5752 and yHMPu5000034952_Citeromyces_siamensis@Seq_5925 and PDX1 [YGR193C] and LAT1 [YNL071W]) or (yHMPu5000035675_Kregervanrija_fluxuum@Seq_1289 and Metschnikowia_hamakuensis@Seq_5752 and yHMPu5000034952_Citeromyces_siamensis@Seq_5925 and PDX1 [YGR193C] and yHMPu5000034952_Citeromyces_siamensis@Seq_160) or (yHMPu5000035675_Kregervanrija_fluxuum@Seq_1289 and Metschnikowia_hamakuensis@Seq_661 and LPD1 [YFL018C] and PDX1 [YGR193C] and Saccharomycopsis_malanga@Seq_1991) or (yHMPu5000035675_Kregervanrija_fluxuum@Seq_1289 and Metschnikowia_hamakuensis@Seq_661 and LPD1 [YFL018C] and PDX1 [YGR193C] and LAT1 [YNL071W]) or (yHMPu5000035675_Kregervanrija_fluxuum@Seq_1289 and Metschnikowia_hamakuensis@Seq_661 and LPD1 [YFL018C] and PDX1 [YGR193C] and yHMPu5000034952_Citeromyces_siamensis@Seq_160) or (yHMPu5000035675_Kregervanrija_fluxuum@Seq_1289 and Metschnikowia_hamakuensis@Seq_661 and yHMPu5000034631_Martiniozyma_abiesophila@Seq_9182 and PDX1 [YGR193C] and Saccharomycopsis_malanga@Seq_1991) or (yHMPu5000035675_Kregervanrija_fluxuum@Seq_1289 and Metschnikowia_hamakuensis@Seq_661 and yHMPu5000034631_Martiniozyma_abiesophila@Seq_9182 and PDX1 [YGR193C] and LAT1 [YNL071W]) or (yHMPu5000035675_Kregervanrija_fluxuum@Seq_1289 and Metschnikowia_hamakuensis@Seq_661 and yHMPu5000034631_Martiniozyma_abiesophila@Seq_9182 and PDX1 [YGR193C] and yHMPu5000034952_Citeromyces_siamensis@Seq_160) or (yHMPu5000035675_Kregervanrija_fluxuum@Seq_1289 and Metschnikowia_hamakuensis@Seq_661 and yHMPu5000034952_Citeromyces_siamensis@Seq_5925 and PDX1 [YGR193C] and Saccharomycopsis_malanga@Seq_1991) or (yHMPu5000035675_Kregervanrija_fluxuum@Seq_1289 and Metschnikowia_hamakuensis@Seq_661 and yHMPu5000034952_Citeromyces_siamensis@Seq_5925 and PDX1 [YGR193C] and LAT1 [YNL071W]) or (yHMPu5000035675_Kregervanrija_fluxuum@Seq_1289 and Metschnikowia_hamakuensis@Seq_661 and yHMPu5000034952_Citeromyces_siamensis@Seq_5925 and PDX1 [YGR193C] and yHMPu5000034952_Citeromyces_siamensis@Seq_160) or (yHMPu5000035675_Kregervanrija_fluxuum@Seq_1289 and PDA1 [YER178W] and LPD1 [YFL018C] and PDX1 [YGR193C] and Saccharomycopsis_malanga@Seq_1991) or (yHMPu5000035675_Kregervanrija_fluxuum@Seq_1289 and PDA1 [YER178W] and LPD1 [YFL018C] and PDX1 [YGR193C] and LAT1 [YNL071W]) or (yHMPu5000035675_Kregervanrija_fluxuum@Seq_1289 and PDA1 [YER178W] and LPD1 [YFL018C] and PDX1 [YGR193C] and yHMPu5000034952_Citeromyces_siamensis@Seq_160) or (yHMPu5000035675_Kregervanrija_fluxuum@Seq_1289 and PDA1 [YER178W] and yHMPu5000034631_Martiniozyma_abiesophila@Seq_9182 and PDX1 [YGR193C] and Saccharomycopsis_malanga@Seq_1991) or (yHMPu5000035675_Kregervanrija_fluxuum@Seq_1289 and PDA1 [YER178W] and yHMPu5000034631_Martiniozyma_abiesophila@Seq_9182 and PDX1 [YGR193C] and LAT1 [YNL071W]) or (yHMPu5000035675_Kregervanrija_fluxuum@Seq_1289 and PDA1 [YER178W] and yHMPu5000034631_Martiniozyma_abiesophila@Seq_9182 and PDX1 [YGR193C] and yHMPu5000034952_Citeromyces_siamensis@Seq_160) or (yHMPu5000035675_Kregervanrija_fluxuum@Seq_1289 and PDA1 [YER178W] and yHMPu5000034952_Citeromyces_siamensis@Seq_5925 and PDX1 [YGR193C] and Saccharomycopsis_malanga@Seq_1991) or (yHMPu5000035675_Kregervanrija_fluxuum@Seq_1289 and PDA1 [YER178W] and yHMPu5000034952_Citeromyces_siamensis@Seq_5925 and PDX1 [YGR193C] and LAT1 [YNL071W]) or (yHMPu5000035675_Kregervanrija_fluxuum@Seq_1289 and PDA1 [YER178W] and yHMPu5000034952_Citeromyces_siamensis@Seq_5925 and PDX1 [YGR193C] and yHMPu5000034952_Citeromyces_siamensis@Seq_160). KEGG R00209; MetaNetX MNXR102425.